# Mannose type O-glycan biosynthesis - Rhodococcus qingshengii
KEGG pathway rqi00515
Organism: Rhodococcus qingshengii (Prokaryotes > Bacteria > Actinomycetota > Rhodococcus)
The steps and any description are KEGG's general ones. This genome's genes are matched to them by orthology.
Class: Metabolism > Glycan biosynthesis and metabolism

Biosynthesis of mammalian O-mannosyl glycans is initiated by the transfer of mannose from mannose-P-Dol to serine or threonine residue, followed by extensions with N-acetylglucosamine (GlcNAc) and galactose (Gal) to generate core M1, M2 and M3 glycans. Core M1 and M2 glycans can then be further attached by fucose residues, sialic acid terminals and sulfatded glucuroinc acid terminals. Core M3 glycan is involved in the synthesis of alpha-dystroglycan, a heavily glycosylated protein found in muscle and brain tissues. Core M3 glycan contains a tandem repeat of ribitol 5-phosphate (Rbo5P) and -alpha3-GlcA-beta3-Xyl- repeating structures. Defects of genes encoding core glycans and modified core M3 glycans are associated with various congenital diseases, such as muscular dystrophies caused by reduced O-mannosylation of alpha-dystroglycan in skeletal muscles.

## Reactions
- Dolichyl phosphate D-mannose + [Protein]-L-serine => (Man)1 (Ser/Thr)1. Dolichyl phosphate D-mannose + [Protein]-L-serine <=> Dolichyl phosphate + G13027 (R07620, EC 2.4.1.109). Catalysed by dolichyl-phosphate-mannose-protein mannosyltransferase: C1M55_22015.
